# Photosynthesis > photophosphorylation > cytochrome b6/f complex > assembly > CCB cytochrome b6 maturation system (system IV)

Organism: Brachypodium distachyon
Source: MapMan bin assignment (PLAZA 5.0)

Photosynthesis > photophosphorylation > cytochrome b6/f complex > assembly > CCB cytochrome b6 maturation system (system IV) > assembly factor (CCB1) (1):
- LOC100826992 (protein COFACTOR ASSEMBLY OF COMPLEX C SUBUNIT B CCB1, chloroplastic)

Photosynthesis > photophosphorylation > cytochrome b6/f complex > assembly > CCB cytochrome b6 maturation system (system IV) > assembly factor (CCB2) (1):
- LOC100838404 (protein COFACTOR ASSEMBLY OF COMPLEX C SUBUNIT B CCB2, chloroplastic)

Photosynthesis > photophosphorylation > cytochrome b6/f complex > assembly > CCB cytochrome b6 maturation system (system IV) > assembly factor (CCB4) (1):
- LOC100836599 (protein COFACTOR ASSEMBLY OF COMPLEX C SUBUNIT B CCB4, chloroplastic)

Identifier: 1.1.2.9.1
Parent bin: Photosynthesis > photophosphorylation > cytochrome b6/f complex > assembly
Child terms with annotated genes: Photosynthesis > photophosphorylation > cytochrome b6/f complex > assembly > CCB cytochrome b6 maturation system (system IV) > assembly factor (CCB1) (1); Photosynthesis > photophosphorylation > cytochrome b6/f complex > assembly > CCB cytochrome b6 maturation system (system IV) > assembly factor (CCB2) (1); Photosynthesis > photophosphorylation > cytochrome b6/f complex > assembly > CCB cytochrome b6 maturation system (system IV) > assembly factor (CCB4) (1)
